7,8-dihydroneopterin triphosphate biosynthesis in Candida albicans WO-1

Class: Cofactor biosynthesis. Proteins placed by automatic annotation (unreviewed entries).

Other members. Genes: CAWG_04839 (C4YRY1)
